Pathway: Phenylalanine metabolism - Thiovibrio sp. Mzg5
KEGG pathway thiv00360
Organism: Thiovibrio sp. Mzg5
Projected from a reference pathway through KEGG orthologs, so not all of it need apply to this organism.
Only part of this genome's gene assignments is listed here.
Class: Metabolism > Amino acid metabolism

[Reactions]
  Phenylpyruvate <=> L-Phenylalanine. L-Phenylalanine + 2-Oxoglutarate <=> Phenylpyruvate + L-Glutamate (R00694, EC 2.6.1.9). Catalysed by histidinol-phosphate aminotransferase: hisC (MDB5_21060).
  L-Phenylalanine => 2-Phenylacetamide. L-Phenylalanine + Oxygen <=> 2-Phenylacetamide + CO2 (R00698, EC 1.11.1.21). Catalysed by catalase-peroxidase: katG (MDB5_00830).
